Histidine metabolism in Saccharomyces eubayanus
Subsystem of Saccharomyces_eubayanus (Yeast-Species-GEMs, models), a genome-scale metabolic model of Saccharomyces eubayanus. It holds 18 reactions and 11 genes.

reaction | equation | compartment | EC | gene rule | PMID
aldehyde dehydrogenase (3-aminopropanal, NAD) | 3-aminopropanal + H2O + NAD -> beta-alanine + 2 H+ + NADH | cytoplasm | 1.2.1.3 | A0A0L8RDC9_SACEU or A0A0L8RDI5_SACEU | -
aldehyde dehydrogenase (acetaldehyde, NADP) | acetaldehyde + H2O + NADP(+) -> acetate + 2 H+ + NADPH | cytoplasm | 1.2.1.4 | A0A0L8R9Z8_SACEU or A0A0L8RBL6_SACEU or A0A0L8RKK9_SACEU | -
aldehyde dehydrogenase (acetylaldehyde, NAD) | acetaldehyde + H2O + NAD -> acetate + 2 H+ + NADH | mitochondrion | 1.2.1.5 | A0A0L8R9Z8_SACEU or A0A0L8RBL6_SACEU or A0A0L8RKK9_SACEU | -
aldehyde dehydrogenase (acetylaldehyde, NADP) | acetaldehyde + H2O + NADP(+) -> acetate + 2 H+ + NADPH | mitochondrion | 1.2.1.5 | A0A0L8R9Z8_SACEU or A0A0L8RBL6_SACEU or A0A0L8RKK9_SACEU | -
aldehyde dehydrogenase (indole-3-acetaldehyde, NAD) | H2O + indol-3-ylacetaldehyde + NAD -> 2 H+ + indole-3-acetate + NADH | mitochondrion | 1.2.1.5 | A0A0L8R9Z8_SACEU or A0A0L8RBL6_SACEU or A0A0L8RKK9_SACEU | -
aldehyde dehydrogenase (indole-3-acetaldehyde, NADP) | H2O + indol-3-ylacetaldehyde + NADP(+) -> 2 H+ + indole-3-acetate + NADPH | cytoplasm | 1.2.1.4 | A0A0L8R9Z8_SACEU or A0A0L8RBL6_SACEU or A0A0L8RKK9_SACEU | -
aldehyde dehydrogenase (indole-3-acetaldehyde, NADP) | H2O + indol-3-ylacetaldehyde + NADP(+) -> 2 H+ + indole-3-acetate + NADPH | mitochondrion | 1.2.1.5 | A0A0L8R9Z8_SACEU or A0A0L8RBL6_SACEU or A0A0L8RKK9_SACEU | -
aldehyde dehydrogenase (phenylacetaldehyde, NAD) | H2O + NAD + phenylacetaldehyde -> 2 H+ + NADH + phenylacetic acid | cytoplasm | 1.2.1.3 | A0A0L8RDI5_SACEU | -
Aminobutyraldehyde dehydrogenase | 4-aminobutanal + H2O + NAD -> gamma-aminobutyrate + 2 H+ + NADH | mitochondrion | 1.2.1.5 | A0A0L8R9Z8_SACEU or A0A0L8RBL6_SACEU or A0A0L8RKK9_SACEU | -
ATP phosphoribosyltransferase | ATP + PRPP -> 5-phosphoribosyl-ATP + diphosphate | cytoplasm | 2.4.2.17 | A0A0L8RKM6_SACEU | -
phosphoribosyl-ATP pyrophosphatase | 5-phosphoribosyl-ATP + H2O -> 1-(5-phosphoribosyl)-5'-AMP + diphosphate + H+ | cytoplasm | 1.1.1.23, 3.5.4.19, 3.6.1.31 | A0A0L8RMY7_SACEU | -
phosphoribosyl-AMP cyclohydrolase | 1-(5-phosphoribosyl)-5'-AMP + H2O -> 1-(5-phospho-D-ribosyl)-5-[(5-phospho-D-ribosylamino)methylideneamino]imidazole-4-carboxamide | cytoplasm | 1.1.1.23, 3.5.4.19, 3.6.1.31 | A0A0L8RMY7_SACEU | -
1-(5-phosphoribosyl)-5-[(5-phosphoribosylamino)methylideneamino)imidazole-4-carboxamide isomerase | 1-(5-phospho-D-ribosyl)-5-[(5-phospho-D-ribosylamino)methylideneamino]imidazole-4-carboxamide -> 5-[(5-phospho-1-deoxy-D-ribulos-1-ylamino)methylideneamino]-1-(5-phospho-D-ribosyl)imidazole-4-carboxamide | cytoplasm | 5.3.1.16 | A0A0L8RHA8_SACEU | -
Imidazole-glycerol-3-phosphate synthase | 5-[(5-phospho-1-deoxy-D-ribulos-1-ylamino)methylideneamino]-1-(5-phospho-D-ribosyl)imidazole-4-carboxamide + L-glutamine -> AICAR + D-erythro-1-(imidazol-4-yl)glycerol 3-phosphate + H+ + L-glutamate | cytoplasm | 2.4.2.-, 4.1.3.- | A0A0L8RM65_SACEU | -
imidazoleglycerol-phosphate dehydratase | D-erythro-1-(imidazol-4-yl)glycerol 3-phosphate -> 3-(imidazol-4-yl)-2-oxopropyl dihydrogen phosphate + H2O | cytoplasm | 4.2.1.19 | A0A0L8RBD4_SACEU | -
histidinol-phosphate transaminase | 3-(imidazol-4-yl)-2-oxopropyl dihydrogen phosphate + L-glutamate -> 2-oxoglutarate + L-histidinol phosphate | cytoplasm | 2.6.1.9 | A0A0L8RH64_SACEU | -
histidinol dehydrogenase | H2O + L-histidinol + 2 NAD -> 3 H+ + L-histidine + 2 NADH | cytoplasm | 1.1.1.23, 3.5.4.19, 3.6.1.31 | A0A0L8RMY7_SACEU | -
acetaldehyde dehydrogenase | acetaldehyde + H2O + NAD -> acetate + H+ + NADH | cytoplasm | 1.2.1.3 | A0A0L8RDI5_SACEU or A0A0L8R9Z8_SACEU or A0A0L8RBL6_SACEU or A0A0L8RDC9_SACEU or A0A0L8RKK9_SACEU | -

Genes: A0A0L8RHA8_SACEU, A0A0L8RDC9_SACEU, A0A0L8RDI5_SACEU, A0A0L8R9Z8_SACEU, A0A0L8RBL6_SACEU, A0A0L8RKK9_SACEU, A0A0L8RKM6_SACEU, A0A0L8RMY7_SACEU, A0A0L8RH64_SACEU, A0A0L8RM65_SACEU, A0A0L8RBD4_SACEU